# Glycine, serine and threonine metabolism - Apis laboriosa (Himalayan honeybee)
KEGG pathway alab00260
Organism: Apis laboriosa (Himalayan honeybee) (Eukaryotes > Animals > Insects > Hymenoptera)
Genes are placed on KEGG's reference pathway by orthology. The organism may not use every step.
Class: Metabolism > Amino acid metabolism

Serine is derived from 3-phospho-D-glycerate, an intermediate of glycolysis, and glycine is derived from serine. Threonine is an essential amino acid, which animals cannot synthesize. In bacteria and plants, threonine is derived from aspartate.

## Serine biosynthesis, glycerate-3P => serine (module M00020, complete in this genome)
(1) 3-Phospho-D-glycerate <=> 3-Phosphonooxypyruvate. 3-Phospho-D-glycerate + NAD+ <=> 3-Phosphonooxypyruvate + NADH + H+ (R01513, EC 1.1.1.95). Catalysed by D-3-phosphoglycerate dehydrogenase / 2-oxoglutarate reductase: 122711418.
(2) 3-Phosphonooxypyruvate <=> O-Phospho-L-serine. O-Phospho-L-serine + 2-Oxoglutarate <=> 3-Phosphonooxypyruvate + L-Glutamate (R04173, EC 2.6.1.52). Catalysed by phosphoserine aminotransferase: 122720332.
(3) O-Phospho-L-serine => L-Serine. O-Phospho-L-serine + H2O <=> L-Serine + Orthophosphate (R00582, EC 3.1.3.3). Catalysed by phosphoserine phosphatase: aay (122710811).

## Glycine cleavage system (module M00621, complete in this genome)
(1) Glycine + Lipoylprotein <=> [Protein]-S8-aminomethyldihydrolipoyllysine + CO2 (R03425, EC 1.4.4.2). Catalysed by glycine cleavage system P protein (glycine dehydrogenase): 122716972.
(2) [Protein]-S8-aminomethyldihydrolipoyllysine + Tetrahydrofolate <=> Dihydrolipoylprotein + 5,10-Methylenetetrahydrofolate + Ammonia (R04125, EC 2.1.2.10). Catalysed by glycine cleavage system T protein (aminomethyltransferase): 122711325.
(3) Dihydrolipoylprotein => Lipoylprotein. Dihydrolipoylprotein + NAD+ <=> Lipoylprotein + NADH + H+ (R03815, EC 1.8.1.4). Catalysed by dihydrolipoyl dehydrogenase: 122711768, 122711857.
(4) From the substrate of step 2: Glycine + Tetrahydrofolate => Ammonia + 5,10-Methylenetetrahydrofolate. Glycine + Tetrahydrofolate + NAD+ <=> 5,10-Methylenetetrahydrofolate + Ammonia + CO2 + NADH + H+ (R01221, EC 1.4.1.27). Catalysed by glycine cleavage system P protein (glycine dehydrogenase): 122716972; dihydrolipoyl dehydrogenase: 122711768, 122711857; glycine cleavage system T protein (aminomethyltransferase): 122711325; glycine cleavage system H protein: ppl (122716499).

## Cysteine biosynthesis, homocysteine + serine => cysteine (module M00338, complete in this genome)
(1) L-Serine + L-Homocysteine => L-Cystathionine. L-Serine + L-Homocysteine <=> L-Cystathionine + H2O (R01290, EC 4.2.1.22). Catalysed by cystathionine beta-synthase: Cbs (122712463).
(2) L-Cystathionine <=> L-Cysteine. L-Cystathionine + H2O <=> L-Cysteine + Ammonia + 2-Oxobutanoate (R01001, EC 4.4.1.1). Catalysed by cystathionine gamma-lyase: Cth (122720850).

## Further reactions
- Glycine <=> L-Serine. 5,10-Methylenetetrahydrofolate + Glycine + H2O <=> Tetrahydrofolate + L-Serine (R00945, EC 2.1.2.1). Catalysed by glycine hydroxymethyltransferase: Shmt (122713631).
- L-Serine => Pyruvate. L-Serine <=> Pyruvate + Ammonia (R00220, EC 4.3.1.19). Catalysed by threonine dehydratase: Srr (122715349), 122715350.
- Betaine aldehyde => Betaine. Betaine aldehyde + NAD+ + H2O <=> Betaine + NADH + 2 H+ (R02565, EC 1.2.1.8). Catalysed by aldehyde dehydrogenase family 7 member A1: Aldh7A1 (122718940).
- Betaine aldehyde => Betaine. Betaine aldehyde + NADP+ + H2O <=> Betaine + NADPH + 2 H+ (R02566, EC 1.2.1.8). Catalysed by aldehyde dehydrogenase family 7 member A1: Aldh7A1.
- L-Threonine <=> Glycine. L-Threonine <=> Glycine + Acetaldehyde (R00751, EC 4.1.2.48). Catalysed by threonine aldolase: 122717332.
- Glycine => Glyoxylate. Glycine + H2O + Oxygen <=> Glyoxylate + Ammonia + Hydrogen peroxide (R00366, EC 1.4.3.3). Catalysed by D-amino-acid oxidase: Daao2 (122718742).
- Glycine <=> Sarcosine. S-Adenosyl-L-methionine + Glycine <=> S-Adenosyl-L-homocysteine + Sarcosine (R00367, EC 2.1.1.20). Catalysed by glycine N-methyltransferase: Gnmt (122718069).
- Glycine <=> L-2-Amino-3-oxobutanoic acid. Acetyl-CoA + Glycine <=> CoA + L-2-Amino-3-oxobutanoic acid (R00371, EC 2.3.1.29). Catalysed by glycine C-acetyltransferase: Gcat (122717004).
- Aminoacetone => Methylglyoxal. Aminoacetone + H2O + Oxygen <=> Methylglyoxal + Ammonia + Hydrogen peroxide (R02529, EC 1.4.3.4). Catalysed by monoamine oxidase: 122713142.
- Glycine <=> Glyoxylate. Glycine + 2-Oxoglutarate <=> Glyoxylate + L-Glutamate (R00372, EC 2.6.1.44). Catalysed by alanine-glyoxylate transaminase / (R)-3-amino-2-methylpropionate-pyruvate transaminase: 122718087; alanine-glyoxylate transaminase / serine-glyoxylate transaminase / serine-pyruvate transaminase: Agxt (122716903).
- Glycine => 5-Aminolevulinate. Succinyl-CoA + Glycine <=> 5-Aminolevulinate + CoA + CO2 (R00830, EC 2.3.1.37). Catalysed by 5-aminolevulinate synthase: Alas (122720704).
- Glycine <=> L-Allothreonine. L-Allothreonine <=> Glycine + Acetaldehyde (R06171, EC 4.1.2.48). Catalysed by threonine aldolase: 122717332.
- L-Threonine => 2-Oxobutanoate. L-Threonine <=> 2-Oxobutanoate + Ammonia (R00996, EC 4.3.1.19). Catalysed by threonine dehydratase: Srr, 122715350.
- L-Threonine => L-2-Amino-3-oxobutanoic acid. L-Threonine + NAD+ <=> L-2-Amino-3-oxobutanoic acid + NADH + H+ (R01465, EC 1.1.1.103). Catalysed by threonine 3-dehydrogenase: Tdh (122716158).
- L-Serine <=> Hydroxypyruvate. L-Serine + Pyruvate <=> Hydroxypyruvate + L-Alanine (R00585, EC 2.6.1.51). Catalysed by alanine-glyoxylate transaminase / serine-glyoxylate transaminase / serine-pyruvate transaminase: Agxt.
- L-Serine <=> Glycine. L-Serine + Glyoxylate <=> Hydroxypyruvate + Glycine (R00588, EC 2.6.1.45). Catalysed by alanine-glyoxylate transaminase / serine-glyoxylate transaminase / serine-pyruvate transaminase: Agxt.
- L-Serine => L-Cysteine. L-Serine + Hydrogen sulfide <=> L-Cysteine + H2O (R00891, EC 4.2.1.22). Catalysed by cystathionine beta-synthase: Cbs.
- D-Glycerate <=> Hydroxypyruvate. D-Glycerate + NAD+ <=> Hydroxypyruvate + NADH + H+ (R01388, EC 1.1.1.81). Catalysed by glyoxylate/hydroxypyruvate reductase: 122715772, 122720936.
- D-Glycerate <=> Hydroxypyruvate. D-Glycerate + NADP+ <=> Hydroxypyruvate + NADPH + H+ (R01392, EC 1.1.1.79, 1.1.1.81). Catalysed by glyoxylate/hydroxypyruvate reductase: 122715772, 122720936.
- D-Glycerate => 2-Phospho-D-glycerate. D-Glycerate + ATP <=> 2-Phospho-D-glycerate + ADP (R08572, EC 2.7.1.165). Catalysed by glycerate 2-kinase: 122714504, 122716633.
- 2-Phospho-D-glycerate <=> 3-Phospho-D-glycerate (R01518, EC 5.4.2.11). Catalysed by 2,3-bisphosphoglycerate-dependent phosphoglycerate mutase: Pglym78 (122713704).

## Compounds on the reference map, across all species
CO2; Ammonia; Pyruvate; Glycine; Glyoxylate; L-Aspartate; L-Serine; L-Tryptophan; L-Cysteine; Tetrahydrofolate; 2-Oxobutanoate; Choline; 5,10-Methylenetetrahydrofolate; Hydroxypyruvate; L-Threonine; 3-Phospho-D-glycerate; Sarcosine; D-Glycerate; L-Homoserine; Creatine; 5-Aminolevulinate; L-Aspartate 4-semialdehyde; Methylglyoxal; Betaine aldehyde; Guanidinoacetate; 2-Phospho-D-glycerate; Betaine; D-Serine; 1,3-Diaminopropane; O-Phospho-L-serine; N,N-Dimethylglycine; O-Phospho-L-homoserine; [Protein]-S8-aminomethyldihydrolipoyllysine; Aminoacetone; Lipoylprotein; L-Cystathionine; Phosphatidylserine; Dihydrolipoylprotein; 4-Phospho-L-aspartate; (R)-1-Aminopropan-2-ol; 3-Phosphonooxypyruvate; L-2,4-Diaminobutanoate; L-2-Amino-3-oxobutanoic acid; L-Allothreonine; Ectoine; N(gamma)-Acetyldiaminobutyrate; 5-Hydroxyectoine; N(alpha)-Acetyl-L-2,4-diaminobutyrate; (2S,3S)-2-Acetamido-3-hydroxy-4-aminobutyrate; 4-Amino-L-allothreonine

## Modules complete in this genome
- Serine biosynthesis, glycerate-3P => serine (M00020)
- Cysteine biosynthesis, homocysteine + serine => cysteine (M00338)
- Glycine cleavage system (M00621)

## Related pathways
- Glycolysis / Gluconeogenesis; Citrate cycle (TCA cycle); Purine metabolism; Alanine, aspartate and glutamate metabolism; Cysteine and methionine metabolism; Valine, leucine and isoleucine biosynthesis; Arginine and proline metabolism; D-Amino acid metabolism; Glycerophospholipid metabolism; Sphingolipid metabolism; Pyruvate metabolism; Glyoxylate and dicarboxylate metabolism; Propanoate metabolism; Porphyrin metabolism; Sulfur metabolism
